One subsystem of Path2Models BMID000000140991, a genome-scale metabolic model of Schistosoma mansoni: 8 reactions and 6 genes.
The model assigns no subsystems; reactions are grouped by the KEGG pathway of their KEGG reaction, so a group may be only a fragment of its pathway. Arrows are two-way because the pipeline did not curate directions.

1. R08825
   H(+) + H2O + Portulacaxanthin II <=> Betalamic acid + L-tyrosine zwitterion  (intracellular)

2. R08827
   H(+) + H2O + Dopaxanthin <=> Betalamic acid + L-dopa zwitterion  (intracellular)

3. 3,4-Dihydroxy-L-phenylalanine carboxy-lyase, EC 4.1.1.25, 4.1.1.28
   H(+) + L-dopa zwitterion <=> CO(2) + dopamine  (intracellular)
   Genes: Smp_171580 or MetaCyc_SMP_135230_MONOMER

4. dopamine:oxygen oxidoreductase, EC 1.10.3.-
   2 H2O + dopamine quinone <=> 2 H(+) + dopamine + dioxygen  (intracellular)
   Genes: MetaCyc_SMP_013540_MONOMER or MetaCyc_SMP_050270_MONOMER

5. L-Tyrosine,L-dopa:oxygen oxidoreductase, EC 1.10.3.1, 1.14.18.1
   L-dopa zwitterion + dioxygen + L-tyrosine zwitterion <=> L-dopaquinone zwitterion + H2O + L-dopa zwitterion  (intracellular)
   Genes: Smp_013540

6. 1,2-Benzenediol:oxygen oxidoreductase, EC 1.10.3.1, 1.14.18.1
   dioxygen + 2 L-tyrosine zwitterion <=> 2 L-dopa zwitterion  (intracellular)
   Genes: Smp_013540 or Smp_007690

7. dopaxanthin:oxygen oxidoreductase, EC 1.10.3.-
   2 H2O + 2 Dopaxanthin quinone <=> 6 H(+) + dioxygen + 2 Dopaxanthin  (intracellular)
   Genes: MetaCyc_SMP_013540_MONOMER or MetaCyc_SMP_050270_MONOMER

8. R08829
   3 H(+) + Betanidin <=> H(+) + Dopaxanthin quinone  (intracellular)

Subsystem: Betalain biosynthesis